Phenylalanine, tyrosine and tryptophan biosynthesis in Carnobacterium sp. (strain 17-4)
Subsystem of Path2Models BMID000000140519, a genome-scale metabolic model of Carnobacterium sp. (strain 17-4). It holds 14 reactions and 18 genes.
The model assigns no subsystems; reactions are grouped by the KEGG pathway of their KEGG reaction, so a group may be only a fragment of its pathway. Arrows are two-way because the pipeline did not curate directions.

1. Phosphoenolpyruvate:D-erythrose-4-phosphate C-(1-carboxyvinyl)transferase (phosphate hydrolysing, 2-carboxy-2-oxoethyl-forming), EC 2.5.1.54, 4.1.2.15
   H2O + D-erythrose 4-phosphate(2-) + phosphoenolpyruvate <=> 7-phospho-2-dehydro-3-deoxy-D-arabino-heptonate + phosphate  (intracellular)
   Genes: CAR_c22880 or MetaCyc_GHHT_2288_MONOMER

2. 2-Dehydro-3-deoxy-D-arabino-heptonate 7-phosphate phosphate-lyase (cyclyzing), EC 4.2.3.4, 4.6.1.3
   (-)-3-dehydroquinate + phosphate <=> 7-phospho-2-dehydro-3-deoxy-D-arabino-heptonate  (intracellular)
   Genes: CAR_c22890 or MetaCyc_GHHT_2289_MONOMER

3. 5-O-(1-Carboxyvinyl)-3-phosphoshikimate phosphate-lyase (chorismate-forming), EC 4.2.3.5
   chorismate(2-) + phosphate <=> 5-O-(1-carboxylatovinyl)-3-phosphonatoshikimate  (intracellular)
   Genes: CAR_c22910 or MetaCyc_GHHT_2291_MONOMER

4. Phosphoenolpyruvate:3-phosphoshikimate 5-O-(1-carboxyvinyl)-transferase, EC 2.5.1.19
   3-phosphoshikimate + phosphoenolpyruvate <=> 5-O-(1-carboxylatovinyl)-3-phosphonatoshikimate + phosphate  (intracellular)
   Genes: CAR_c22900 or MetaCyc_GHHT_2290_MONOMER

5. Chorismate pyruvatemutase, EC 5.4.99.5
   chorismate(2-) <=> prephenate  (intracellular)
   Genes: CAR_c22920 or MetaCyc_GHHT_2288_MONOMER

6. Prephenate:NAD+ oxidoreductase(decarboxylating), EC 1.3.1.12, 1.3.1.43, 1.3.1.52
   prephenate + NAD(+) <=> NADH(2-) + CO(2) + 3-(4-hydroxyphenyl)pyruvate  (intracellular)
   Genes: CAR_c22830 or MetaCyc_GHHT_2283_MONOMER

7. Prephenate:NADP+ oxidoreductase(decarboxylating), EC 1.3.1.13, 1.3.1.43
   CO(2) + 3-(4-hydroxyphenyl)pyruvate + NADPH <=> NADP(+) + prephenate  (intracellular)
   Genes: CAR_c22830

8. Shikimate:NADP+ 3-oxidoreductase, EC 1.1.1.25, 1.1.1.282
   H(+) + NADPH + 3-Dehydroshikimate <=> NADP(+) + shikimate  (intracellular)
   Genes: CAR_c22860 or MetaCyc_GHHT_2286_MONOMER

9. ATP:shikimate 3-phosphotransferase, EC 2.7.1.71
   H(+) + 3-phosphoshikimate + ADP <=> ATP + shikimate  (intracellular)
   Genes: CAR_c22850 or MetaCyc_GHHT_2285_MONOMER

10. Shikimate:pyrroloquinoline-quinone 3-oxidoreductase, EC 1.1.5.8, 1.1.99.25
   3-Dehydroshikimate + pyrroloquinoline quinol(3-) <=> pyrroloquinoline quinone + shikimate  (intracellular)
   Genes: CAR_c22860

11. shikimate:NAD+ 3-oxidoreductase, EC 1.1.1.-, 1.1.1.25, 1.1.1.282
   H(+) + NADH(2-) + 3-Dehydroshikimate <=> shikimate + NAD(+)  (intracellular)
   Genes: CAR_c22860

12. L-tyrosine:2-oxoglutarate aminotransferase, EC 2.6.1.1, 2.6.1.5, 2.6.1.57, 2.6.1.9
   2-oxoglutarate + L-tyrosine zwitterion <=> 3-(4-hydroxyphenyl)pyruvate + L-glutamate  (intracellular)

13. L-Phenylalanine:2-oxoglutarate aminotransferase, EC 2.6.1.1, 2.6.1.24, 2.6.1.42, 2.6.1.5, 2.6.1.57, 2.6.1.58, 2.6.1.60, 2.6.1.7, 2.6.1.9
   2-oxoglutarate + L-phenylalanine <=> keto-phenylpyruvate + L-glutamate  (intracellular)
   Genes: MetaCyc_GHHT_776_MONOMER

14. 3-Dehydroquinate hydro-lyase, EC 4.2.1.10
   H2O + 3-Dehydroshikimate <=> (-)-3-dehydroquinate  (intracellular)
   Genes: CAR_c22840 or MetaCyc_GHHT_2284_MONOMER

Genes: CAR_c22880, MetaCyc_GHHT_2288_MONOMER, CAR_c22910, MetaCyc_GHHT_2291_MONOMER, CAR_c22920, CAR_c22830, MetaCyc_GHHT_2283_MONOMER, CAR_c22900, MetaCyc_GHHT_2290_MONOMER, CAR_c22850, MetaCyc_GHHT_2285_MONOMER, CAR_c22860, MetaCyc_GHHT_2286_MONOMER, CAR_c22840, MetaCyc_GHHT_2284_MONOMER, CAR_c22890, MetaCyc_GHHT_2289_MONOMER, MetaCyc_GHHT_776_MONOMER